EMBL GEMs Acidisphaera rubrifaciens HS AP3: Threonine and Lysine Metabolism
Organism: Acidisphaera rubrifaciens HS AP3
11 reactions and 15 genes.
The model file names no subsystems; reactions are grouped by the subsystem or pathway that their identifiers have in BiGG, VMH, KEGG or MetaCyc, so a group may be only a fragment of its pathway.

1. Aspartate kinase, EC 2.7.2.4
   L-Aspartate + ATP ⇌ 4-Phospho-L-aspartate + ADP  (cytosol)
   Genes: WP_048860349.1

2. Aspartate-semialdehyde dehydrogenase, EC 1.2.1.11
   L-Aspartate 4-semialdehyde + NADP+ + Phosphate ⇌ 4-Phospho-L-aspartate + H+ + NADPH  (cytosol)
   Genes: WP_048859878.1

3. L-allo-threonine dehydrogenase, EC 1.1.1.381
   L-Allo-threonine + NADP+ ⇌ L-2-Amino-3-oxobutanoate + H+ + NADPH  (cytosol)
   Genes: WP_048861712.1 or WP_052945135.1

4. Homoserine dehydrogenase (NADPH), EC 1.1.1.3
   L-Homoserine + NADP+ ⇌ L-Aspartate 4-semialdehyde + H+ + NADPH  (cytosol)
   Genes: WP_048861535.1

5. Dihydrodipicolinate synthase
   L-Aspartate 4-semialdehyde + Pyruvate → 2,3-Dihydrodipicolinate + H+ + 2 H2O  (cytosol)
   Genes: WP_048860898.1

6. Homoserine kinase, EC 2.7.1.39
   ATP + L-Homoserine → ADP + H+ + O-Phospho-L-homoserine  (cytosol)
   Genes: WP_084623686.1

7. Threonine synthase, EC 4.2.3.1
   H2O + O-Phospho-L-homoserine → Phosphate + L-Threonine  (cytosol)
   Genes: WP_048860416.1

8. Succinyl-diaminopimelate desuccinylase, EC 3.5.1.18
   H2O + N-Succinyl-LL-2,6-diaminoheptanedioate → LL-2,6-Diaminoheptanedioate + Succinate  (cytosol)
   Genes: WP_048862026.1 or WP_084623684.1

9. Diaminopimelate epimerase, EC 5.1.1.7
   LL-2,6-Diaminoheptanedioate ⇌ Meso-2,6-Diaminoheptanedioate  (cytosol)
   Genes: WP_048862546.1

10. Succinyldiaminopimelate transaminase, EC 2.6.1.17
   2-Oxoglutarate + N-Succinyl-LL-2,6-diaminoheptanedioate ⇌ L-Glutamate + N-Succinyl-2-L-amino-6-oxoheptanedioate  (cytosol)
   Genes: WP_048859639.1 or WP_048860427.1

11. Tetrahydrodipicolinate succinylase, EC 2.3.1.117
   H2O + Succinyl-CoA + 2,3,4,5-Tetrahydrodipicolinate → CoA + N-Succinyl-2-L-amino-6-oxoheptanedioate  (cytosol)
   Genes: WP_048862343.1 or WP_052945249.1